Teichoic acid biosynthesis in Paenisporosarcina cavernae

Class: Cell wall biogenesis. Proteins placed by automatic annotation (unreviewed entries).

Member: N-acetylglucosaminyldiphosphoundecaprenol N-acetyl-beta-D-mannosaminyltransferase (EC 2.4.1.187). Genes: D3873_03140 (A0A385YTL4)
  UDP-N-acetyl-alpha-D-mannosamine + N-acetyl-alpha-D-glucosaminyl-di-trans,octa-cis-undecaprenyl diphosphate = N-acetyl-beta-D-mannosaminyl-(1->4)-N-acetyl-alpha-D-glucosaminyl di-trans,octa-cis-undecaprenyl diphosphate + UDP + H(+) [RHEA:16053]
